Pathway: O-Antigen nucleotide sugar biosynthesis - Vespula pensylvanica (western yellowjacket)
KEGG pathway vps00541
Organism: Vespula pensylvanica (western yellowjacket) (Eukaryotes > Animals > Insects > Hymenoptera)
Projected from a reference pathway through KEGG orthologs, so not all of it need apply to this organism.
Class: Metabolism > Glycan biosynthesis and metabolism

GDP-L-Fuc biosynthesis, GDP-Man => GDP-L-Fuc (module M01016, complete in this genome):
1) GDP-mannose => GDP-4-dehydro-6-deoxy-D-mannose. GDP-mannose <=> GDP-4-dehydro-6-deoxy-D-mannose + H2O (R00888, EC 4.2.1.47). Catalysed by GDPmannose 4,6-dehydratase: Gmd (122635732).
2) GDP-4-dehydro-6-deoxy-D-mannose => GDP-L-fucose. GDP-L-fucose + NADP+ <=> GDP-4-dehydro-6-deoxy-D-mannose + NADPH + H+ (R05692, EC 1.1.1.271). Catalysed by GDP-L-fucose synthase: Gmer (122634590).

Further reactions:
* UDP-glucose => UDP-glucuronate. UDP-glucose + H2O + 2 NAD+ <=> UDP-glucuronate + 2 NADH + 2 H+ (R00286, EC 1.1.1.22). Catalysed by UDPglucose 6-dehydrogenase: sgl (122629841).
* N-Acetylneuraminate 9-phosphate => N-Acetylneuraminate. N-Acetylneuraminate 9-phosphate + H2O <=> N-Acetylneuraminate + Orthophosphate (R01805, EC 3.1.3.29). Catalysed by N-acylneuraminate-9-phosphatase: 122633106.
* D-Mannose 1-phosphate <=> GDP-mannose. GTP + D-Mannose 1-phosphate <=> Diphosphate + GDP-mannose (R00885, EC 2.7.7.13). Catalysed by mannose-1-phosphate guanylyltransferase: Gmppa (122627084), Gmppb (122631453).
* Ferricytochrome b5 => Ferrocytochrome b5. NADH + 2 Ferricytochrome b5 <=> NAD+ + 2 Ferrocytochrome b5 + H+ (R00100, EC 1.6.2.2). Catalysed by cytochrome-b5 reductase: 122630321, 122636376, 122637069.
* N-Acetylneuraminate => N-Acetyl-D-mannosamine. N-Acetylneuraminate <=> N-Acetyl-D-mannosamine + Pyruvate (R01811, EC 4.1.3.3). Catalysed by N-acetylneuraminate lyase: 122629355.
* D-Glucose 1-phosphate <=> UDP-glucose. UTP + D-Glucose 1-phosphate <=> Diphosphate + UDP-glucose (R00289, EC 2.7.7.9). Catalysed by UTP--glucose-1-phosphate uridylyltransferase: UGP (122628707).
* N-Acetyl-alpha-D-glucosamine 1-phosphate => UDP-N-acetyl-alpha-D-glucosamine. UTP + N-Acetyl-alpha-D-glucosamine 1-phosphate <=> Diphosphate + UDP-N-acetyl-alpha-D-glucosamine (R00416, EC 2.7.7.23). Catalysed by UDP-N-acetylglucosamine/UDP-N-acetylgalactosamine diphosphorylase: mmy (122635738).

Modules complete in this genome:
* GDP-L-Fuc biosynthesis, GDP-Man => GDP-L-Fuc (M01016)
